Pathway: Exopolysaccharide biosynthesis - Alcaligenes sp. NLF5-7
KEGG pathway alcn00543
Organism: Alcaligenes sp. NLF5-7 (Prokaryotes > Bacteria > Betaproteobacteria > Alcaligenes)
Derived from the reference map by orthology, which does not show that the pathway is active here.
Only part of this genome's gene assignments is listed here.
Class: Metabolism > Glycan biosynthesis and metabolism

Extracellular polysaccharides or exopolysaccharides (EPS) are diverse macromolecules synthesized by microorganisms and secreted into the surrounding environment. Major parts of biofilms for bacterial communities are formed by exopolysaccharides, such as colonic acid, alginate, Psl polysaccharide, poly-N-acetyl-glucosamine and vibrio polysaccharide. Other examples of EPSs include amylovoran and stewartan in plant-pathogenic bacteria, as well as industrially used xanthan.

## Genes
  pgaC (MID00_18540): poly-beta-1,6-N-acetyl-D-glucosamine synthase [K11936; EC 2.4.1.-]
  pgaD (MID00_18545): biofilm PGA synthesis protein PgaD [K11937]
